Exopolysaccharide biosynthesis - Collimonas arenae
KEGG pathway care00543
Organism: Collimonas arenae (Prokaryotes > Bacteria > Betaproteobacteria > Collimonas)
Projected from a reference pathway through KEGG orthologs, so not all of it need apply to this organism.
Class: Metabolism > Glycan biosynthesis and metabolism

Extracellular polysaccharides or exopolysaccharides (EPS) are diverse macromolecules synthesized by microorganisms and secreted into the surrounding environment. Major parts of biofilms for bacterial communities are formed by exopolysaccharides, such as colonic acid, alginate, Psl polysaccharide, poly-N-acetyl-glucosamine and vibrio polysaccharide. Other examples of EPSs include amylovoran and stewartan in plant-pathogenic bacteria, as well as industrially used xanthan.

Genes:
LT85_0896: Serine acetyltransferase [K00640; EC 2.3.1.30]
LT85_2299: Serine acetyltransferase [K00640; EC 2.3.1.30]
gumH (LT85_2940): Xanthan biosynthesis glycosyltransferase GumH [K13657; EC 2.4.1.252]
gumF (LT85_2931): Xanthan biosynthesis acetyltransferase GumF [K13663; EC 2.3.1.-]
gumM (LT85_2935): Xanthan biosynthesis glycosyltransferase GumM [K13660; EC 2.4.1.-]
